Glycine biosynthesis in Halospina denitrificans

Class: Amino-acid biosynthesis. Proteins placed by automatic annotation (unreviewed entries).

Sub-pathway: glycine from L-serine
Step 1 of 1: glycine hydroxymethyltransferase (EC 2.1.2.1). Genes: glyA (DES49_3047, A0A4R7JHJ4)
  (6R)-5,10-methylene-5,6,7,8-tetrahydrofolate + glycine + H2O = (6S)-5,6,7,8-tetrahydrofolate + L-serine [RHEA:15481]
